# Lysine degradation - Aurantimicrobium minutum
KEGG pathway amin00310
Organism: Aurantimicrobium minutum (Prokaryotes > Bacteria > Actinomycetota > Aurantimicrobium)
The steps and any description are KEGG's general ones. This genome's genes are matched to them by orthology.
Only part of this genome's gene assignments is listed here.
Class: Metabolism > Amino acid metabolism

Reactions
  5-Aminopentanoate <=> 5-Oxopentanoate. 5-Aminopentanoate + 2-Oxoglutarate <=> 5-Oxopentanoate + L-Glutamate (R02274, EC 2.6.1.48). Catalysed by 4-aminobutyrate aminotransferase / (S)-3-amino-2-methylpropionate transaminase / 5-aminovalerate transaminase: AUMI_18480.
  5-Oxopentanoate <=> Glutarate. 5-Oxopentanoate + NAD+ + H2O <=> Glutarate + NADH + H+ (R02401, EC 1.2.1.20). Catalysed by succinate-semialdehyde dehydrogenase / glutarate-semialdehyde dehydrogenase: AUMI_10800, AUMI_115710, AUMI_17710.
  Glutaryl-CoA => Crotonoyl-CoA. Glutaryl-CoA + Electron-transferring flavoprotein <=> Crotonoyl-CoA + Reduced electron-transferring flavoprotein + CO2 (R02488, EC 1.3.8.6). Catalysed by glutaryl-CoA dehydrogenase: AUMI_18580.
  Enzyme N6-(dihydrolipoyl)lysine => Enzyme N6-(lipoyl)lysine. Enzyme N6-(dihydrolipoyl)lysine + NAD+ <=> Enzyme N6-(lipoyl)lysine + NADH + H+ (R07618, EC 1.8.1.4). Catalysed by dihydrolipoyl dehydrogenase: AUMI_14750.
  4-Trimethylammoniobutanal => 4-Trimethylammoniobutanoate. 4-Trimethylammoniobutanal + NAD+ + H2O <=> 4-Trimethylammoniobutanoate + NADH + H+ (R03283, EC 1.2.1.3). Catalysed by aldehyde dehydrogenase (NAD+): AUMI_18300, AUMI_19480.
